Glutathione metabolism - Aliiphycobium algicola
KEGG pathway aalc00480
Organism: Aliiphycobium algicola (Prokaryotes > Bacteria > Alphaproteobacteria > Aliiphycobium)
Genes are placed on KEGG's reference pathway by orthology. The organism may not use every step.
Only part of this genome's gene assignments is listed here.
Class: Metabolism > Metabolism of other amino acids

## Reactions
* gamma-L-Glutamyl-L-cysteine => Glutathione. ATP + gamma-L-Glutamyl-L-cysteine + Glycine <=> ADP + Orthophosphate + Glutathione (R00497, EC 6.3.2.3). Catalysed by glutathione synthase: gshB (U5922_002640).
* NADPH + Glutathione disulfide => NADP+ + Glutathione. 2 Glutathione + NADP+ <=> Glutathione disulfide + NADPH + H+ (R00115, EC 1.8.1.7). Catalysed by glutathione reductase (NADPH): gor (U5922_013100).
